Triacylglycerol biosynthesis in Janibacter cremeus

Class: Glycerolipid metabolism. Proteins placed by automatic annotation (unreviewed entries).

Member: diacylglycerol O-acyltransferase (EC 2.3.1.20). Genes: BJY20_002536 (A0A852VY50)
  an acyl-CoA + a 1,2-diacyl-sn-glycerol = a triacyl-sn-glycerol + CoA [RHEA:10868]
